Organism: Colletotrichum higginsianum IMI 349063. Proteins placed by automatic annotation (unreviewed entries).

Sub-pathway: L-tryptophan from chorismate
Step 4 of 5: indole-3-glycerol-phosphate synthase (EC 4.1.1.48); phosphoribosylanthranilate isomerase (EC 5.3.1.24); anthranilate synthase (EC 4.1.3.27). Genes: CH63R_02364 (A0A1B7YP30)
  1-(2-carboxyphenylamino)-1-deoxy-D-ribulose 5-phosphate + H(+) = (1S,2R)-1-C-(indol-3-yl)glycerol 3-phosphate + CO2 + H2O [RHEA:23476]
  N-(5-phospho-beta-D-ribosyl)anthranilate = 1-(2-carboxyphenylamino)-1-deoxy-D-ribulose 5-phosphate [RHEA:21540]
  chorismate + L-glutamine = anthranilate + pyruvate + L-glutamate + H(+) [RHEA:21732]
Step 5 of 5: tryptophan synthase (EC 4.2.1.20). Genes: CH63R_07905 (A0A1B7YB85)
  (1S,2R)-1-C-(indol-3-yl)glycerol 3-phosphate + L-serine = D-glyceraldehyde 3-phosphate + L-tryptophan + H2O [RHEA:10532]

Not placed at a step:
Other members. Genes: CH63R_10249 (A0A1B7Y292)

Pathway: L-tryptophan biosynthesis (amino-acid biosynthesis) in Colletotrichum higginsianum IMI 349063.
